MapMan bin: Protein modification > S-nitrosylation > protein-S-nitrosothiol reductase (TRX5)
Species: Trifolium pratense
Database: MapMan bin assignment (PLAZA 5.0)
Identifier: 18.7.2
Parent bin: Protein modification > S-nitrosylation

Genes assigned to this bin (4):
TPR.G12337, TPR.G2391, TPR.G30479, TPR.G661
